MapMan bin: Cell division > DNA replication > elongation > DNA polymerase delta complex > component POLD4
Species: Beta vulgaris subsp. vulgaris
Database: MapMan bin assignment (MapMan store resource 534)
Identifier: 13.1.3.2.4
Parent bin: Cell division > DNA replication > elongation > DNA polymerase delta complex

Genes assigned to this bin (1):
- bv4_074240_znsr
